Pathway: Arginine biosynthesis - Clavibacter nebraskensis
KEGG pathway cmc00220
Organism: Clavibacter nebraskensis (Prokaryotes > Bacteria > Actinomycetota > Clavibacter)
The steps and any description are KEGG's general ones. This genome's genes are matched to them by orthology.
Class: Metabolism > Amino acid metabolism

Ornithine-ammonia cycle (module M00978, complete in this genome)
(1) Ammonia => L-Glutamine. ATP + L-Glutamate + Ammonia <=> ADP + Orthophosphate + L-Glutamine (R00253, EC 6.3.1.2). Catalysed by glutamine synthetase: glnA2 (CMN_01614), glnA1 (CMN_01616).
(2) L-Glutamine => Carbamoyl phosphate. 2 ATP + L-Glutamine + HCO3- + H2O <=> 2 ADP + Orthophosphate + L-Glutamate + Carbamoyl phosphate (R00575, EC 6.3.5.5). Catalysed by carbamoyl-phosphate synthase large subunit: carB (CMN_01762); carbamoyl-phosphate synthase small subunit: carA (CMN_01763).
(3) Carbamoyl phosphate => L-Citrulline. Carbamoyl phosphate + L-Ornithine <=> Orthophosphate + L-Citrulline (R01398, EC 2.1.3.3). Catalysed by ornithine carbamoyltransferase: argF (CMN_01959).
(4) L-Citrulline => N-(L-Arginino)succinate. ATP + L-Citrulline + L-Aspartate <=> AMP + Diphosphate + N-(L-Arginino)succinate (R01954, EC 6.3.4.5). Catalysed by argininosuccinate synthase: argG (CMN_01958).
(5) N-(L-Arginino)succinate => L-Arginine. N-(L-Arginino)succinate <=> Fumarate + L-Arginine (R01086, EC 4.3.2.1). Catalysed by argininosuccinate lyase: argH (CMN_01957).
(6) L-Arginine => CO2 + Ammonia. L-Arginine + 2 H2O <=> L-Ornithine + CO2 + 2 Ammonia (R13308, EC 3.5.3.27). Catalysed by arginine dihydrolase: CMN_00589.

Ornithine biosynthesis, glutamate => ornithine (module M00028, complete in this genome)
(1) L-Glutamate => N-Acetyl-L-glutamate. Acetyl-CoA + L-Glutamate <=> CoA + N-Acetyl-L-glutamate (R00259, EC 2.3.1.1). Catalysed by amino-acid N-acetyltransferase: CMN_02727; glutamate N-acetyltransferase / amino-acid N-acetyltransferase: argJ (CMN_01962); N-acetylglutamate synthase: CMN_00293.
(2) N-Acetyl-L-glutamate => N-Acetyl-L-glutamate 5-phosphate. ATP + N-Acetyl-L-glutamate <=> ADP + N-Acetyl-L-glutamate 5-phosphate (R02649, EC 2.7.2.8). Catalysed by acetylglutamate kinase: argB (CMN_01961).
(3) N-Acetyl-L-glutamate 5-phosphate => N-Acetyl-L-glutamate 5-semialdehyde. N-Acetyl-L-glutamate 5-semialdehyde + Orthophosphate + NADP+ <=> N-Acetyl-L-glutamate 5-phosphate + NADPH + H+ (R03443, EC 1.2.1.38). Catalysed by N-acetyl-gamma-glutamyl-phosphate reductase: argC (CMN_01963).
(4) N-Acetyl-L-glutamate 5-semialdehyde => N-Acetylornithine. N-Acetylornithine + 2-Oxoglutarate <=> N-Acetyl-L-glutamate 5-semialdehyde + L-Glutamate (R02283, EC 2.6.1.11). Catalysed by acetylornithine/N-succinyldiaminopimelate aminotransferase: argD (CMN_01960).
(5) N-Acetylornithine <=> L-Ornithine. N-Acetylornithine + L-Glutamate <=> L-Ornithine + N-Acetyl-L-glutamate (R02282, EC 2.3.1.35). Catalysed by glutamate N-acetyltransferase / amino-acid N-acetyltransferase: argJ.

Further reactions
L-Arginine => L-Ornithine + Urea. L-Arginine + H2O <=> L-Ornithine + Urea (R00551, EC 3.5.3.1). Catalysed by arginase: CMN_01104.
L-Glutamine => Ammonia. L-Glutamine + H2O <=> L-Glutamate + Ammonia (R00256, EC 3.5.1.2, 6.3.5.5). Catalysed by glutaminase: glsA (CMN_00032); carbamoyl-phosphate synthase large subunit: carB; carbamoyl-phosphate synthase small subunit: carA; phosphoribosylformylglycinamidine synthase subunit PurQ / glutaminase: purQ (CMN_00679).
Urea <=> Urea-1-carboxylate. ATP + Urea + HCO3- <=> ADP + Orthophosphate + Urea-1-carboxylate (R00774, EC 6.3.4.6). Catalysed by urea/guanidine carboxylase: CMN_02369.
Urea-1-carboxylate => CO2. Urea-1-carboxylate + H2O <=> 2 CO2 + 2 Ammonia (R00005, EC 3.5.1.54). Catalysed by allophanate hydrolase: CMN_02370.
2-Oxoglutarate => L-Glutamate. L-Aspartate + 2-Oxoglutarate <=> Oxaloacetate + L-Glutamate (R00355, EC 2.6.1.1). Catalysed by aspartate aminotransferase: aspC (CMN_02749).

Modules complete in this genome
Ornithine biosynthesis, glutamate => ornithine (M00028)
Arginine biosynthesis, ornithine => arginine (M00844)
Ornithine-ammonia cycle (M00978)
